# Protein export - Candidatus Phytoplasma australiense
KEGG pathway pal03060
Organism: Candidatus Phytoplasma australiense (Prokaryotes > Bacteria > Mycoplasmatota > Phytoplasma)
Derived from the reference map by orthology, which does not show that the pathway is active here.
Class: Genetic Information Processing > Folding, sorting and degradation

## Genes
  secY (PA0567): SecY protein [K03076]
  yidC (PA0675): Preprotein translocase subunit YidC [K03217]
  secA (PA0551): Preprotein translocase subunit SecA [K03070; EC 7.4.2.8]
  ffh (PA0826): Signal recognition particle GTPase [K03106; EC 3.6.5.4]
  ftsY (PA0827): Signal recognition particle-docking protein [K03110]
  PA0522: hypothetical protein [K13280; EC 3.4.21.89]
